Ectoine biosynthesis in Paludifilum halophilum

Class: Amine and polyamine biosynthesis. Proteins placed by automatic annotation (unreviewed entries).

Sub-pathway: L-ectoine from L-aspartate 4-semialdehyde
Step 1 of 3: diaminobutyrate--2-oxoglutarate transaminase (EC 2.6.1.76). Genes: ectB (CHM34_03325, A0A235BA23)
  L-2,4-diaminobutanoate + 2-oxoglutarate = L-aspartate 4-semialdehyde + L-glutamate [RHEA:11160]
Step 2 of 3: diaminobutyrate acetyltransferase (EC 2.3.1.178). Genes: ectA (CHM34_03320, A0A235B9C7)
  L-2,4-diaminobutanoate + acetyl-CoA = (2S)-4-acetamido-2-aminobutanoate + CoA + H(+) [RHEA:16901]
Step 3 of 3: ectoine synthase (EC 4.2.1.108). Genes: ectC (CHM34_03330, A0A235B950)
  (2S)-4-acetamido-2-aminobutanoate = L-ectoine + H2O [RHEA:17281]
